# Propanoate metabolism - Peterkaempfera podocarpi
KEGG pathway ppod00640
Organism: Peterkaempfera podocarpi (Prokaryotes > Bacteria > Actinomycetota > Peterkaempfera)
Genes are placed on KEGG's reference pathway by orthology. The organism may not use every step.
Only part of this genome's gene assignments is listed here.
Class: Metabolism > Carbohydrate metabolism

Reactions
Propanoyl-CoA => (S)-Methylmalonyl-CoA. ATP + Propanoyl-CoA + HCO3- <=> ADP + Orthophosphate + (S)-Methylmalonyl-CoA (R01859, EC 6.4.1.3). Catalysed by propionyl-CoA/long-chain acyl-CoA carboxylase carboxyl transferase subunit: AB0761_23035.
(S)-Methylmalonyl-CoA <=> (R)-Methylmalonyl-CoA. (R)-Methylmalonyl-CoA <=> (S)-Methylmalonyl-CoA (R02765, EC 5.1.99.1). Catalysed by methylmalonyl-CoA/ethylmalonyl-CoA epimerase: mce (AB0761_14185).
(Z)-But-2-ene-1,2,3-tricarboxylate <=> (2S,3R)-3-Hydroxybutane-1,2,3-tricarboxylate. (2S,3R)-3-Hydroxybutane-1,2,3-tricarboxylate <=> (Z)-But-2-ene-1,2,3-tricarboxylate + H2O (R04425, EC 4.2.1.99). Catalysed by aconitate hydratase A / 2-methylisocitrate dehydratase: acnA (AB0761_12075).
Propanoyl phosphate <=> Propanoyl-CoA. Propanoyl-CoA + Orthophosphate <=> Propanoyl phosphate + CoA (R00921, EC 2.3.1.8). Catalysed by phosphate acetyltransferase: pta (AB0761_14080).
Thiamin diphosphate + 2-Oxobutanoate => 2-(alpha-Hydroxypropyl)thiamine diphosphate. 2-Oxobutanoate + Thiamin diphosphate <=> 2-(alpha-Hydroxypropyl)thiamine diphosphate + CO2 (R10996, EC 1.2.4.4). Catalysed by 2-oxoisovalerate dehydrogenase E1 component subunit alpha: pdhA (AB0761_19250), pdhA (AB0761_19795), pdhA (AB0761_34255); 2-oxoisovalerate dehydrogenase E1 component subunit beta: AB0761_19245, AB0761_19800, AB0761_34250.
2-(alpha-Hydroxypropyl)thiamine diphosphate + Enzyme N6-(lipoyl)lysine <=> Enzyme N6-(S-propyldihydrolipoyl)lysine + Thiamin diphosphate (R10997, EC 1.2.4.4). Catalysed by 2-oxoisovalerate dehydrogenase E1 component subunit alpha: pdhA; 2-oxoisovalerate dehydrogenase E1 component subunit beta: AB0761_19245, AB0761_19800, AB0761_34250.
Enzyme N6-(dihydrolipoyl)lysine => Enzyme N6-(lipoyl)lysine. Enzyme N6-(dihydrolipoyl)lysine + NAD+ <=> Enzyme N6-(lipoyl)lysine + NADH + H+ (R07618, EC 1.8.1.4). Catalysed by dihydrolipoyl dehydrogenase: lpdA (AB0761_16585), lpdA (AB0761_28390).
Propanoate <=> Propanoyl phosphate. ATP + Propanoate <=> ADP + Propanoyl phosphate (R01353, EC 2.7.2.1). Catalysed by acetate kinase: AB0761_14085.
beta-Alanine <=> 3-Oxopropanoate. beta-Alanine + 2-Oxoglutarate <=> 3-Oxopropanoate + L-Glutamate (R00908, EC 2.6.1.19). Catalysed by 4-aminobutyrate aminotransferase: AB0761_30105; 4-aminobutyrate aminotransferase / (S)-3-amino-2-methylpropionate transaminase / 5-aminovalerate transaminase: gabT (AB0761_13215).
Succinate <=> Succinyl-CoA. ATP + Succinate + CoA <=> ADP + Orthophosphate + Succinyl-CoA (R00405, EC 6.2.1.5). Catalysed by succinyl-CoA synthetase alpha subunit: sucD (AB0761_22585); succinyl-CoA synthetase beta subunit: sucC (AB0761_22580).
